L-methionine biosynthesis via de novo pathway in Zobellella taiwanensis

Class: Amino-acid biosynthesis. Proteins placed by automatic annotation (unreviewed entries).

Sub-pathway: L-homoserine from L-aspartate
Step 1 of 3: aspartate kinase (EC 2.7.2.4). Genes: C7I36_00985 (A0A2P7RDY5)
  L-aspartate + ATP = 4-phospho-L-aspartate + ADP [RHEA:23776]
Step 1 of 3: aspartate kinase (EC 2.7.2.4); homoserine dehydrogenase (EC 1.1.1.3). Genes: C7I36_08840 (A0A2P7QXS3), C7I36_04370 (A0A2P7R6V0)
  L-aspartate + ATP = 4-phospho-L-aspartate + ADP [RHEA:23776]
  L-homoserine + NAD(+) = L-aspartate 4-semialdehyde + NADH + H(+) [RHEA:15757]
  L-homoserine + NADP(+) = L-aspartate 4-semialdehyde + NADPH + H(+) [RHEA:15761]
Step 2 of 3: aspartate-semialdehyde dehydrogenase (EC 1.2.1.11). Genes: asd (C7I36_07095, A0A2P7R366)
  L-aspartate 4-semialdehyde + phosphate + NADP(+) = 4-phospho-L-aspartate + NADPH + H(+) [RHEA:24284]

Sub-pathway: L-methionine from L-homocysteine (MetH route)
Step 1 of 1: methionine synthase (EC 2.1.1.13). Genes: C7I36_11760 (A0A2P7QQ68)
  (6S)-5-methyl-5,6,7,8-tetrahydrofolate + L-homocysteine = (6S)-5,6,7,8-tetrahydrofolate + L-methionine [RHEA:11172]

Sub-pathway: O-succinyl-L-homoserine from L-homoserine
Step 1 of 1: homoserine O-succinyltransferase (EC 2.3.1.46). Genes: metAS (C7I36_11750, A0A2P7QQ56)
  L-homoserine + succinyl-CoA = O-succinyl-L-homoserine + CoA [RHEA:22008]
